Organism: Brassica rapa
Source: MapMan bin assignment (PLAZA 5.0)

Genes assigned to this bin (15):
BraA02t05135Z, BraA03t11484Z, BraA03t11562Z, BraA03t14941Z, BraA04t18648Z, BraA05t19595Z, BraA06t27606Z, BraA07t27890Z, BraA08t35621Z, BraA09t37698Z, BraA09t40348Z, BraA10t42500Z, BraA10t43669Z, BraA10t44593Z, BraA10t44970Z

MapMan bin: RNA processing > mRNA sequestration > mRNA-binding regulatory factor (TZF)
Identifier: 16.8.2
Parent bin: RNA processing > mRNA sequestration
